A KEGG organism pathway
Organism: Streptomyces ambofaciens (Prokaryotes > Bacteria > Actinomycetota > Streptomyces)
Derived from the reference map by orthology, which does not show that the pathway is active here.

## Reactions
- Chloroacetic acid => Glycolate. Chloroacetic acid + H2O <=> Glycolate + Hydrochloric acid (R05287, EC 3.8.1.2, 3.8.1.3). Catalysed by 2-haloacid dehalogenase: SAM23877_0088, SAM23877_7585; haloacetate dehalogenase: SAM23877_6639.

Name of this pathway: Chlorocyclohexane and chlorobenzene degradation - Streptomyces ambofaciens
KEGG pathway samb00361
Class: Metabolism > Xenobiotics biodegradation and metabolism
